GSMUA_Achr7G06180_001 targets
Musa acuminata, PlantRegMap

Method: promoter scan with the factor's binding motif, no further support

Genes with the motif in their promoter (338):
GSMUA_Achr10G00290_001, GSMUA_Achr10G01050_001, GSMUA_Achr10G01340_001, GSMUA_Achr10G01710_001, GSMUA_Achr10G02030_001, GSMUA_Achr10G03383_001, GSMUA_Achr10G05180_001, GSMUA_Achr10G05420_001, GSMUA_Achr10G06400_001, GSMUA_Achr10G06850_001, GSMUA_Achr10G07340_001, GSMUA_Achr10G12890_001, GSMUA_Achr10G13220_001, GSMUA_Achr10G13360_001, GSMUA_Achr10G13370_001, GSMUA_Achr10G13960_001, GSMUA_Achr10G14310_001, GSMUA_Achr10G14440_001, GSMUA_Achr10G14450_001, GSMUA_Achr10G15360_001, GSMUA_Achr10G15820_001, GSMUA_Achr10G16362_001, GSMUA_Achr10G17990_001, GSMUA_Achr10G19340_001, GSMUA_Achr10G19700_001,
GSMUA_Achr10G20060_001, GSMUA_Achr10G21150_001, GSMUA_Achr10G25020_001, GSMUA_Achr10G25610_001, GSMUA_Achr10G26310_001, GSMUA_Achr10G29470_001, GSMUA_Achr10G29760_001, GSMUA_Achr10G29910_001, GSMUA_Achr10G31410_001, GSMUA_Achr11G03390_001, GSMUA_Achr11G04400_001, GSMUA_Achr11G08810_001, GSMUA_Achr11G11740_001, GSMUA_Achr11G13230_001, GSMUA_Achr11G13360_001, GSMUA_Achr11G13740_001, GSMUA_Achr11G14520_001, GSMUA_Achr11G17850_001, GSMUA_Achr11G18040_001, GSMUA_Achr11G19030_001, GSMUA_Achr11G19110_001, GSMUA_Achr11G21660_001, GSMUA_Achr11G22950_001, GSMUA_Achr11G23630_001, GSMUA_Achr11G24650_001,
GSMUA_Achr11G26090_001, GSMUA_Achr11G26570_001, GSMUA_Achr1G02250_001, GSMUA_Achr1G02420_001, GSMUA_Achr1G03470_001, GSMUA_Achr1G03920_001, GSMUA_Achr1G04120_001, GSMUA_Achr1G04130_001, GSMUA_Achr1G04520_001, GSMUA_Achr1G04860_001, GSMUA_Achr1G06560_001, GSMUA_Achr1G06792_001, GSMUA_Achr1G06793_001, GSMUA_Achr1G09180_001, GSMUA_Achr1G11370_001, GSMUA_Achr1G11820_001, GSMUA_Achr1G14010_001, GSMUA_Achr1G14620_001, GSMUA_Achr1G14750_001, GSMUA_Achr1G18370_001, GSMUA_Achr1G19410_001, GSMUA_Achr1G21670_001, GSMUA_Achr1G21690_001, GSMUA_Achr1G21880_001, GSMUA_Achr1G21980_001,
GSMUA_Achr1G22170_001, GSMUA_Achr1G22610_001, GSMUA_Achr1G23750_001, GSMUA_Achr1G25070_001, GSMUA_Achr1G25080_001, GSMUA_Achr1G25790_001, GSMUA_Achr1G27200_001, GSMUA_Achr1G27760_001, GSMUA_Achr2G00920_001, GSMUA_Achr2G04110_001, GSMUA_Achr2G04920_001, GSMUA_Achr2G05320_001, GSMUA_Achr2G05910_001, GSMUA_Achr2G08240_001, GSMUA_Achr2G08420_001, GSMUA_Achr2G08820_001, GSMUA_Achr2G11710_001, GSMUA_Achr2G12320_001, GSMUA_Achr2G12360_001, GSMUA_Achr2G13460_001, GSMUA_Achr2G14220_001, GSMUA_Achr2G15420_001, GSMUA_Achr2G15950_001, GSMUA_Achr2G16050_001, GSMUA_Achr2G18410_001,
GSMUA_Achr2G18870_001, GSMUA_Achr2G20320_001, GSMUA_Achr2G20730_001, GSMUA_Achr2G21470_001, GSMUA_Achr3G02140_001, GSMUA_Achr3G02470_001, GSMUA_Achr3G02480_001, GSMUA_Achr3G02950_001, GSMUA_Achr3G04400_001, GSMUA_Achr3G05350_001, GSMUA_Achr3G05530_001, GSMUA_Achr3G05670_001, GSMUA_Achr3G07110_001, GSMUA_Achr3G07980_001, GSMUA_Achr3G08900_001, GSMUA_Achr3G09090_001, GSMUA_Achr3G10060_001, GSMUA_Achr3G10120_001, GSMUA_Achr3G10620_001, GSMUA_Achr3G10630_001, GSMUA_Achr3G12050_001, GSMUA_Achr3G12260_001, GSMUA_Achr3G12530_001, GSMUA_Achr3G12680_001, GSMUA_Achr3G15700_001,
GSMUA_Achr3G17840_001, GSMUA_Achr3G20090_001, GSMUA_Achr3G20640_001, GSMUA_Achr3G24640_001, GSMUA_Achr3G27090_001, GSMUA_Achr3G29890_001, GSMUA_Achr3G32300_001, GSMUA_Achr4G02760_001, GSMUA_Achr4G03740_001, GSMUA_Achr4G05400_001, GSMUA_Achr4G08540_001, GSMUA_Achr4G09430_001, GSMUA_Achr4G11620_001, GSMUA_Achr4G11650_001, GSMUA_Achr4G13730_001, GSMUA_Achr4G14550_001, GSMUA_Achr4G14640_001, GSMUA_Achr4G15582_001, GSMUA_Achr4G15610_001, GSMUA_Achr4G16410_001, GSMUA_Achr4G17010_001, GSMUA_Achr4G18570_001, GSMUA_Achr4G19040_001, GSMUA_Achr4G20220_001, GSMUA_Achr4G21230_001,
GSMUA_Achr4G23910_001, GSMUA_Achr4G25213_001, GSMUA_Achr4G25770_001, GSMUA_Achr4G25900_001, GSMUA_Achr4G30280_001, GSMUA_Achr4G30690_001, GSMUA_Achr4G32930_001, GSMUA_Achr4G33140_001, GSMUA_Achr5G01390_001, GSMUA_Achr5G02580_001, GSMUA_Achr5G02730_001, GSMUA_Achr5G05590_001, GSMUA_Achr5G06720_001, GSMUA_Achr5G07300_001, GSMUA_Achr5G08820_001, GSMUA_Achr5G09640_001, GSMUA_Achr5G10850_001, GSMUA_Achr5G10980_001, GSMUA_Achr5G11360_001, GSMUA_Achr5G11570_001, GSMUA_Achr5G12560_001, GSMUA_Achr5G15540_001, GSMUA_Achr5G15550_001, GSMUA_Achr5G17430_001, GSMUA_Achr5G21290_001,
GSMUA_Achr5G22360_001, GSMUA_Achr5G23310_001, GSMUA_Achr5G24410_001, GSMUA_Achr5G24420_001, GSMUA_Achr5G24430_001, GSMUA_Achr5G26800_001, GSMUA_Achr5G27030_001, GSMUA_Achr5G27320_001, GSMUA_Achr5G28740_001, GSMUA_Achr5G29450_001, GSMUA_Achr5G29520_001, GSMUA_Achr6G06030_001, GSMUA_Achr6G07590_001, GSMUA_Achr6G08150_001, GSMUA_Achr6G08370_001, GSMUA_Achr6G09390_001, GSMUA_Achr6G09960_001, GSMUA_Achr6G09980_001, GSMUA_Achr6G13090_001, GSMUA_Achr6G13480_001, GSMUA_Achr6G16900_001, GSMUA_Achr6G17300_001, GSMUA_Achr6G18590_001, GSMUA_Achr6G20980_001, GSMUA_Achr6G22620_001,
GSMUA_Achr6G23620_001, GSMUA_Achr6G24250_001, GSMUA_Achr6G25880_001, GSMUA_Achr6G25890_001, GSMUA_Achr6G27290_001, GSMUA_Achr6G27590_001, GSMUA_Achr6G30100_001, GSMUA_Achr6G30290_001, GSMUA_Achr6G31520_001, GSMUA_Achr6G32620_001, GSMUA_Achr6G33950_001, GSMUA_Achr6G34340_001, GSMUA_Achr6G34880_001, GSMUA_Achr6G34970_001, GSMUA_Achr6G35190_001, GSMUA_Achr6G35650_001, GSMUA_Achr6G35710_001, GSMUA_Achr6G35940_001, GSMUA_Achr6G36390_001, GSMUA_Achr6G36600_001, GSMUA_Achr7G01000_001, GSMUA_Achr7G01280_001, GSMUA_Achr7G05370_001, GSMUA_Achr7G05870_001, GSMUA_Achr7G06700_001,
GSMUA_Achr7G07250_001, GSMUA_Achr7G07390_001, GSMUA_Achr7G07670_001, GSMUA_Achr7G08770_001, GSMUA_Achr7G09940_001, GSMUA_Achr7G10020_001, GSMUA_Achr7G10060_001, GSMUA_Achr7G10670_001, GSMUA_Achr7G10860_001, GSMUA_Achr7G11550_001, GSMUA_Achr7G12580_001, GSMUA_Achr7G14550_001, GSMUA_Achr7G14780_001, GSMUA_Achr7G16110_001, GSMUA_Achr7G16160_001, GSMUA_Achr7G19800_001, GSMUA_Achr7G20370_001, GSMUA_Achr7G21520_001, GSMUA_Achr7G21650_001, GSMUA_Achr7G22640_001, GSMUA_Achr7G22650_001, GSMUA_Achr7G23170_001, GSMUA_Achr7G24830_001, GSMUA_Achr7G25680_001, GSMUA_Achr7G25780_001,
GSMUA_Achr7G27360_001, GSMUA_Achr7G27650_001, GSMUA_Achr8G03150_001, GSMUA_Achr8G04360_001, GSMUA_Achr8G06560_001, GSMUA_Achr8G07482_001, GSMUA_Achr8G08000_001, GSMUA_Achr8G09540_001, GSMUA_Achr8G10670_001, GSMUA_Achr8G12930_001, GSMUA_Achr8G13580_001, GSMUA_Achr8G14030_001, GSMUA_Achr8G14230_001, GSMUA_Achr8G15010_001, GSMUA_Achr8G15200_001, GSMUA_Achr8G15870_001, GSMUA_Achr8G16010_001, GSMUA_Achr8G16890_001, GSMUA_Achr8G18260_001, GSMUA_Achr8G18270_001, GSMUA_Achr8G18300_001, GSMUA_Achr8G19590_001, GSMUA_Achr8G25400_001, GSMUA_Achr8G28600_001, GSMUA_Achr8G28750_001,
GSMUA_Achr8G29890_001, GSMUA_Achr8G31450_001, GSMUA_Achr8G32210_001, GSMUA_Achr8G32280_001, GSMUA_Achr9G01220_001, GSMUA_Achr9G02740_001, GSMUA_Achr9G03330_001, GSMUA_Achr9G03990_001, GSMUA_Achr9G04540_001, GSMUA_Achr9G05900_001, GSMUA_Achr9G06970_001, GSMUA_Achr9G07800_001, GSMUA_Achr9G10560_001, GSMUA_Achr9G10570_001, GSMUA_Achr9G11230_001, GSMUA_Achr9G11330_001, GSMUA_Achr9G11960_001, GSMUA_Achr9G14650_001, GSMUA_Achr9G15000_001, GSMUA_Achr9G16480_001, GSMUA_Achr9G16840_001, GSMUA_Achr9G17030_001, GSMUA_Achr9G20110_001, GSMUA_Achr9G21930_001, GSMUA_Achr9G22970_001,
GSMUA_Achr9G23930_001, GSMUA_Achr9G26000_001, GSMUA_Achr9G26650_001, GSMUA_Achr9G26730_001, GSMUA_Achr9G27300_001, GSMUA_Achr9G29900_001, GSMUA_Achr9G30170_001, GSMUA_Achr9G30450_001, GSMUA_AchrUn_randomG00520_001, GSMUA_AchrUn_randomG01430_001, GSMUA_AchrUn_randomG02100_001, GSMUA_AchrUn_randomG02630_001, GSMUA_AchrUn_randomG03120_001, GSMUA_AchrUn_randomG03920_001, GSMUA_AchrUn_randomG05090_001, GSMUA_AchrUn_randomG05250_001, GSMUA_AchrUn_randomG06010_001, GSMUA_AchrUn_randomG08580_001, GSMUA_AchrUn_randomG09192_001, GSMUA_AchrUn_randomG09510_001, GSMUA_AchrUn_randomG10760_001, GSMUA_AchrUn_randomG11330_001, GSMUA_AchrUn_randomG11890_001, GSMUA_AchrUn_randomG14620_001, GSMUA_AchrUn_randomG15420_001,
GSMUA_AchrUn_randomG16470_001, GSMUA_AchrUn_randomG16710_001, GSMUA_AchrUn_randomG16920_001, GSMUA_AchrUn_randomG17900_001, GSMUA_AchrUn_randomG18100_001, GSMUA_AchrUn_randomG18550_001, GSMUA_AchrUn_randomG18860_001, GSMUA_AchrUn_randomG20990_001, GSMUA_AchrUn_randomG23780_001, GSMUA_AchrUn_randomG24752_001, GSMUA_AchrUn_randomG27000_001, GSMUA_AchrUn_randomG27270_001, GSMUA_AchrUn_randomG27830_001
